Organism: Aquilegia coerulea
Source: PlantRegMap
Method: promoter scan with the factor's binding motif, no further support

Genes with the motif in their promoter (206):
Aqcoe0017s0008, Aqcoe1G004700, Aqcoe1G011000, Aqcoe1G021400, Aqcoe1G028900, Aqcoe1G042700, Aqcoe1G061900, Aqcoe1G062300, Aqcoe1G077100, Aqcoe1G091400, Aqcoe1G092400, Aqcoe1G120200, Aqcoe1G120700, Aqcoe1G131300, Aqcoe1G139400, Aqcoe1G151700, Aqcoe1G177200, Aqcoe1G196500, Aqcoe1G222400, Aqcoe1G224300, Aqcoe1G228400, Aqcoe1G233000, Aqcoe1G246200, Aqcoe1G250600, Aqcoe1G253200,
Aqcoe1G280300, Aqcoe1G280400, Aqcoe1G300500, Aqcoe1G393600, Aqcoe1G396400, Aqcoe1G400500, Aqcoe1G403700, Aqcoe1G428000, Aqcoe1G450800, Aqcoe1G462800, Aqcoe1G466000, Aqcoe1G466100, Aqcoe1G467400, Aqcoe2G000300, Aqcoe2G020400, Aqcoe2G028600, Aqcoe2G055600, Aqcoe2G058700, Aqcoe2G089700, Aqcoe2G111900, Aqcoe2G118300, Aqcoe2G133900, Aqcoe2G138100, Aqcoe2G145200, Aqcoe2G173300,
Aqcoe2G197700, Aqcoe2G221600, Aqcoe2G225700, Aqcoe2G318500, Aqcoe2G331800, Aqcoe2G332100, Aqcoe2G335700, Aqcoe2G370100, Aqcoe2G373700, Aqcoe2G374600, Aqcoe2G387800, Aqcoe2G390800, Aqcoe2G415200, Aqcoe2G431200, Aqcoe3G021300, Aqcoe3G026100, Aqcoe3G034100, Aqcoe3G048600, Aqcoe3G069600, Aqcoe3G104800, Aqcoe3G119300, Aqcoe3G128900, Aqcoe3G141100, Aqcoe3G143700, Aqcoe3G150000,
Aqcoe3G175100, Aqcoe3G190600, Aqcoe3G190800, Aqcoe3G195700, Aqcoe3G249600, Aqcoe3G264500, Aqcoe3G271000, Aqcoe3G274500, Aqcoe3G310000, Aqcoe3G318200, Aqcoe3G343800, Aqcoe3G343900, Aqcoe3G361000, Aqcoe3G369200, Aqcoe3G370600, Aqcoe3G373900, Aqcoe3G376500, Aqcoe3G391600, Aqcoe3G418200, Aqcoe3G422700, Aqcoe3G431000, Aqcoe3G433400, Aqcoe4G023600, Aqcoe4G031600, Aqcoe4G043000,
Aqcoe4G049400, Aqcoe4G089400, Aqcoe4G125600, Aqcoe4G175600, Aqcoe4G175700, Aqcoe4G181800, Aqcoe4G184400, Aqcoe4G224300, Aqcoe4G231000, Aqcoe4G242100, Aqcoe4G252300, Aqcoe4G275900, Aqcoe4G280500, Aqcoe4G285800, Aqcoe4G314400, Aqcoe5G004000, Aqcoe5G011900, Aqcoe5G024400, Aqcoe5G027200, Aqcoe5G042100, Aqcoe5G047500, Aqcoe5G049100, Aqcoe5G054100, Aqcoe5G064700, Aqcoe5G069900,
Aqcoe5G082300, Aqcoe5G084700, Aqcoe5G087900, Aqcoe5G088000, Aqcoe5G088300, Aqcoe5G105900, Aqcoe5G113600, Aqcoe5G119300, Aqcoe5G119400, Aqcoe5G158500, Aqcoe5G180900, Aqcoe5G193300, Aqcoe5G197100, Aqcoe5G210700, Aqcoe5G212400, Aqcoe5G221100, Aqcoe5G226600, Aqcoe5G283000, Aqcoe5G294700, Aqcoe5G341200, Aqcoe5G345700, Aqcoe5G355300, Aqcoe5G368200, Aqcoe5G381600, Aqcoe5G391200,
Aqcoe5G392200, Aqcoe5G406800, Aqcoe5G414100, Aqcoe5G414300, Aqcoe5G440900, Aqcoe5G478400, Aqcoe6G003000, Aqcoe6G015000, Aqcoe6G030400, Aqcoe6G052800, Aqcoe6G088400, Aqcoe6G089900, Aqcoe6G094200, Aqcoe6G111100, Aqcoe6G144000, Aqcoe6G144300, Aqcoe6G184400, Aqcoe6G191600, Aqcoe6G198200, Aqcoe6G212100, Aqcoe6G220800, Aqcoe6G243900, Aqcoe6G244800, Aqcoe6G249400, Aqcoe6G259100,
Aqcoe6G273400, Aqcoe6G278900, Aqcoe6G296900, Aqcoe6G301100, Aqcoe7G001600, Aqcoe7G019600, Aqcoe7G036800, Aqcoe7G043400, Aqcoe7G049100, Aqcoe7G049200, Aqcoe7G061000, Aqcoe7G077400, Aqcoe7G079100, Aqcoe7G083200, Aqcoe7G084700, Aqcoe7G084900, Aqcoe7G132700, Aqcoe7G137200, Aqcoe7G160300, Aqcoe7G180600, Aqcoe7G206000, Aqcoe7G243800, Aqcoe7G251700, Aqcoe7G286000, Aqcoe7G304800,
Aqcoe7G316200, Aqcoe7G355700, Aqcoe7G369600, Aqcoe7G385900, Aqcoe7G436000, Aqcoe7G443700

Regulon: Aqcoe5G216900 targets
